Adenosylcobalamin biosynthesis in Sphaerospermopsis reniformis

Class: Cofactor biosynthesis. Proteins placed by automatic annotation (unreviewed entries).

Sub-pathway: cob(II)yrinate a,c-diamide from sirohydrochlorin (anaerobic route)
Step 6 of 10: cobalt-precorrin-5B (C(1))-methyltransferase (EC 2.1.1.195). Genes: cbiD (SR1949_46520, A0A480A3H9)
  Co-precorrin-5B + S-adenosyl-L-methionine = Co-precorrin-6A + S-adenosyl-L-homocysteine [RHEA:26285]
Step 10 of 10: cobyrinate a,c-diamide synthase (glutamine-hydrolyzing) (EC 6.3.5.11). Genes: cbiA (SR1949_33590, A0A479ZZX5)
  cob(II)yrinate + 2 L-glutamine + 2 ATP + 2 H2O = cob(II)yrinate a,c diamide + 2 L-glutamate + 2 ADP + 2 phosphate + 2 H(+) [RHEA:26289]

Sub-pathway: adenosylcobalamin from cob(II)yrinate a,c-diamide
Step 5 of 7: adenosylcobinamide-phosphate guanylyltransferase (EC 2.7.7.62); adenosylcobinamide kinase (EC 2.7.1.156). Genes: SR1949_44980 (A0A480A4D2)
  adenosylcob(III)inamide phosphate + GTP + H(+) = adenosylcob(III)inamide-GDP + diphosphate [RHEA:22712]
  adenosylcob(III)inamide + GTP = adenosylcob(III)inamide phosphate + GDP + H(+) [RHEA:15765]
  adenosylcob(III)inamide + ATP = adenosylcob(III)inamide phosphate + ADP + H(+) [RHEA:15769]
Step 7 of 7: adenosylcobinamide-GDP ribazoletransferase (EC 2.7.8.26). Genes: cobS (SR1949_16110, A0A479ZVD4)
  alpha-ribazole + adenosylcob(III)inamide-GDP = adenosylcob(III)alamin + GMP + H(+) [RHEA:16049]
  alpha-ribazole 5'-phosphate + adenosylcob(III)inamide-GDP = adenosylcob(III)alamin 5'-phosphate + GMP + H(+) [RHEA:23560]

Not placed at a step:
Member: threonine-phosphate decarboxylase (EC 4.1.1.81). Genes: SR1949_47690 (A0A480A939)
  O-phospho-L-threonine + H(+) = (R)-1-aminopropan-2-yl phosphate + CO2 [RHEA:11492]
Member: tRNA (guanine(46)-N(7))-methyltransferase (EC 2.1.1.33). Genes: SR1949_49790 (A0A480A9A9)
  guanosine(46) in tRNA + S-adenosyl-L-methionine = N(7)-methylguanosine(46) in tRNA + S-adenosyl-L-homocysteine [RHEA:42708]
Other members. Genes: cbiN (SR1949_18280, A0A479ZWY4), SR1949_12130 (A0A479ZXD7), SR1949_10110 (A0A479ZXL3), SR1949_24150 (A0A479ZXU4), cbiM_1 (SR1949_18270, A0A479ZZZ9), SR1949_36970 (A0A480A0Q7), SR1949_36960 (A0A480A0Z1), cobQ (SR1949_42210, A0A480A2S4), cobD (SR1949_34370, A0A480A3U0), SR1949_34970 (A0A480A403), SR1949_36950 (A0A480A5F0)
